A KEGG organism pathway
Organism: Devosia oryziradicis (Prokaryotes > Bacteria > Alphaproteobacteria > Devosia)
Derived from the reference map by orthology, which does not show that the pathway is active here.

Reactions:
- (2E)-5-Methylhexa-2,4-dienoyl-CoA => 3-Hydroxy-5-methylhex-4-enoyl-CoA. (2E)-5-Methylhexa-2,4-dienoyl-CoA + H2O <=> 3-Hydroxy-5-methylhex-4-enoyl-CoA (R08093, EC 4.2.1.17). Catalysed by 3-hydroxyacyl-CoA dehydrogenase / enoyl-CoA hydratase / 3-hydroxybutyryl-CoA epimerase: JI749_05435.
- 3-Hydroxy-5-methylhex-4-enoyl-CoA => 5-Methyl-3-oxo-4-hexenoyl-CoA. 3-Hydroxy-5-methylhex-4-enoyl-CoA + NAD+ <=> 5-Methyl-3-oxo-4-hexenoyl-CoA + NADH + H+ (R08094, EC 1.1.1.35). Catalysed by 3-hydroxyacyl-CoA dehydrogenase / enoyl-CoA hydratase / 3-hydroxybutyryl-CoA epimerase: JI749_05435.
- cis-2-Methyl-5-isopropylhexa-2,5-dienoyl-CoA => 3-Hydroxy-2,6-dimethyl-5-methylene-heptanoyl-CoA. cis-2-Methyl-5-isopropylhexa-2,5-dienoyl-CoA + H2O <=> 3-Hydroxy-2,6-dimethyl-5-methylene-heptanoyl-CoA (R06411, EC 4.2.1.17). Catalysed by 3-hydroxyacyl-CoA dehydrogenase / enoyl-CoA hydratase / 3-hydroxybutyryl-CoA epimerase: JI749_05435.
- trans-2-Methyl-5-isopropylhexa-2,5-dienoyl-CoA => 3-Hydroxy-2,6-dimethyl-5-methylene-heptanoyl-CoA. trans-2-Methyl-5-isopropylhexa-2,5-dienoyl-CoA + H2O <=> 3-Hydroxy-2,6-dimethyl-5-methylene-heptanoyl-CoA (R06412, EC 4.2.1.17). Catalysed by 3-hydroxyacyl-CoA dehydrogenase / enoyl-CoA hydratase / 3-hydroxybutyryl-CoA epimerase: JI749_05435.

This pathway is Pinene, camphor and geraniol degradation - Devosia oryziradicis.
KEGG pathway doy00907
Class: Metabolism > Metabolism of terpenoids and polyketides
